A KEGG organism pathway
Organism: Xylanimonas protaetiae (Prokaryotes > Bacteria > Actinomycetota > Xylanimonas)
Projected from a reference pathway through KEGG orthologs, so not all of it need apply to this organism.

Genes
- mfd (ET471_02215): transcription-repair coupling factor [K03723; EC 5.6.2.4]
- uvrA (ET471_13430): excinuclease ABC subunit UvrA [K03701]
- uvrB (ET471_13390): excinuclease ABC subunit UvrB [K03702]
- uvrC (ET471_13440): excinuclease ABC subunit UvrC [K03703]
- ET471_09325: ATP-dependent helicase [K03657; EC 5.6.2.4]
- ET471_09345: ATP-dependent DNA helicase UvrD2 [K03657; EC 5.6.2.4]
- polA (ET471_13320): DNA polymerase I [K02335; EC 2.7.7.7]
- ET471_03080: DEAD/DEAH box helicase [K10843; EC 5.6.2.4]

Name of this pathway: Nucleotide excision repair - Xylanimonas protaetiae
KEGG pathway xya03420
Class: Genetic Information Processing > Replication and repair

Nucleotide excision repair (NER) is a mechanism to recognize and repair bulky DNA damage caused by compounds, environmental carcinogens, and exposure to UV-light. In humans hereditary defects in the NER pathway are linked to at least three diseases: xeroderma pigmentosum (XP), Cockayne syndrome (CS), and trichothiodystrophy (TTD). The repair of damaged DNA involves at least 30 polypeptides within two different sub-pathways of NER known as transcription-coupled repair (TCR-NER) and global genome repair (GGR-NER). TCR refers to the expedited repair of lesions located in the actively transcribed strand of genes by RNA polymerase II (RNAP II). In GGR-NER the first step of damage recognition involves XPC-hHR23B complex together with XPE complex (in prokaryotes, uvrAB complex). The following steps of GGR-NER and TCR-NER are similar.
